L-histidine biosynthesis in Muricaecibacterium torontonense

Class: Amino-acid biosynthesis. Proteins placed by automatic annotation (unreviewed entries).

Sub-pathway: L-histidine from 5-phospho-alpha-D-ribose 1-diphosphate
Step 2 of 9: phosphoribosyl-ATP diphosphatase (EC 3.6.1.31). Genes: hisE (E5334_06310, A0A4S2F095)
  1-(5-phospho-beta-D-ribosyl)-ATP + H2O = 1-(5-phospho-beta-D-ribosyl)-5'-AMP + diphosphate + H(+) [RHEA:22828]
Step 3 of 9: phosphoribosyl-AMP cyclohydrolase (EC 3.5.4.19); phosphoribosyl-ATP diphosphatase (EC 3.6.1.31). Genes: hisI (E5334_06305, A0A4S2F0K4)
  1-(5-phospho-beta-D-ribosyl)-5'-AMP + H2O = 1-(5-phospho-beta-D-ribosyl)-5-[(5-phospho-beta-D-ribosylamino)methylideneamino]imidazole-4-carboxamide [RHEA:20049]
  1-(5-phospho-beta-D-ribosyl)-ATP + H2O = 1-(5-phospho-beta-D-ribosyl)-5'-AMP + diphosphate + H(+) [RHEA:22828]
Step 4 of 9: 1-(5-phosphoribosyl)-5-[(5-phosphoribosylamino)methylideneamino]imidazole-4-carboxamide isomerase (EC 5.3.1.16). Genes: hisA (E5334_06295, A0A4S2F3V9)
  1-(5-phospho-beta-D-ribosyl)-5-[(5-phospho-beta-D-ribosylamino)methylideneamino]imidazole-4-carboxamide = 5-[(5-phospho-1-deoxy-D-ribulos-1-ylimino)methylamino]-1-(5-phospho-beta-D-ribosyl)imidazole-4-carboxamide [RHEA:15469]
Step 5 of 9: imidazole glycerol-phosphate synthase (EC 4.3.2.10). Genes: hisF (E5334_06300, A0A4S2F4S5)
  5-[(5-phospho-1-deoxy-D-ribulos-1-ylimino)methylamino]-1-(5-phospho-beta-D-ribosyl)imidazole-4-carboxamide + L-glutamine = D-erythro-1-(imidazol-4-yl)glycerol 3-phosphate + 5-amino-1-(5-phospho-beta-D-ribosyl)imidazole-4-carboxamide + L-glutamate + H(+) [RHEA:24793]
Step 5 of 9: imidazole glycerol-phosphate synthase (EC 4.3.2.10); glutaminase (EC 3.5.1.2). Genes: hisH (E5334_06290, A0A4S2F1P7)
  5-[(5-phospho-1-deoxy-D-ribulos-1-ylimino)methylamino]-1-(5-phospho-beta-D-ribosyl)imidazole-4-carboxamide + L-glutamine = D-erythro-1-(imidazol-4-yl)glycerol 3-phosphate + 5-amino-1-(5-phospho-beta-D-ribosyl)imidazole-4-carboxamide + L-glutamate + H(+) [RHEA:24793]
  L-glutamine + H2O = L-glutamate + NH4(+) [RHEA:15889]
Step 6 of 9: imidazoleglycerol-phosphate dehydratase (EC 4.2.1.19). Genes: hisB (E5334_06285, A0A4S2F4U8)
  D-erythro-1-(imidazol-4-yl)glycerol 3-phosphate = 3-(imidazol-4-yl)-2-oxopropyl phosphate + H2O [RHEA:11040]
Step 7 of 9: histidinol-phosphate transaminase (EC 2.6.1.9). Genes: hisC (E5334_06280, A0A4V3RRC5)
  L-histidinol phosphate + 2-oxoglutarate = 3-(imidazol-4-yl)-2-oxopropyl phosphate + L-glutamate [RHEA:23744]
Step 8 of 9: histidinol-phosphatase (EC 3.1.3.15). Genes: E5334_06315 (A0A4S2F1P2)
  L-histidinol phosphate + H2O = L-histidinol + phosphate [RHEA:14465]
Step 9 of 9: histidinol dehydrogenase (EC 1.1.1.23). Genes: hisD (E5334_06275, A0A4S2F084)
  L-histidinol + 2 NAD(+) + H2O = L-histidine + 2 NADH + 3 H(+) [RHEA:20641]

Not placed at a step:
Other members. Genes: hisZ (E5334_06270, A0A4S2F0B4)
